Glycerolipid metabolism - Arthrobacter woluwensis
KEGG pathway aww00561
Organism: Arthrobacter woluwensis (Prokaryotes > Bacteria > Actinomycetota > Arthrobacter)
Projected from a reference pathway through KEGG orthologs, so not all of it need apply to this organism.
Only part of this genome's gene assignments is listed here.
Class: Metabolism > Lipid metabolism

## Reactions
* sn-Glycerol 3-phosphate => Glycerol. sn-Glycerol 3-phosphate + H2O <=> Glycerol + Orthophosphate (R00841, EC 3.1.3.21). Catalysed by glycerol-1-phosphatase: G8758_03090.
* Glycerol => sn-Glycerol 3-phosphate. ATP + Glycerol <=> ADP + sn-Glycerol 3-phosphate (R00847, EC 2.7.1.30). Catalysed by glycerol kinase: glpK (G8758_04810).
* 1,2-Diacyl-sn-glycerol => Phosphatidate. ATP + 1,2-Diacyl-sn-glycerol <=> ADP + Phosphatidate (R02240, EC 2.7.1.107). Catalysed by diacylglycerol kinase (ATP): G8758_08735.
* Glycerone => Glycerone phosphate. Phosphoenolpyruvate + Glycerone <=> Pyruvate + Glycerone phosphate (R01012, EC 2.7.1.121). Catalysed by phosphoenolpyruvate---glycerone phosphotransferase subunit DhaK: dhaK (G8758_14335); phosphoenolpyruvate---glycerone phosphotransferase subunit DhaL: dhaL (G8758_14340).
* D-Glycerate => 2-Phospho-D-glycerate. D-Glycerate + ATP <=> 2-Phospho-D-glycerate + ADP (R08572, EC 2.7.1.165). Catalysed by glycerate 2-kinase: G8758_11920.
* Glycerol <=> D-Glyceraldehyde. Glycerol + NADP+ <=> D-Glyceraldehyde + NADPH + H+ (R01041, EC 1.1.1.2). Catalysed by alcohol dehydrogenase (NADP+): G8758_12415.
